L-cysteine biosynthesis in Helicobacter macacae MIT 99-5501

Class: Amino-acid biosynthesis. Proteins placed by automatic annotation (unreviewed entries).

Sub-pathway: L-cysteine from L-serine
Step 2 of 2: cysteine synthase (EC 2.5.1.47). Genes: HMPREF2086_00700 (V8C9E1)
  O-acetyl-L-serine + hydrogen sulfide = L-cysteine + acetate [RHEA:14829]
